Phytohormone action > auxin > biosynthesis > indole-3-acetamide (IAM) pathway
Eragrostis curvula, MapMan bin assignment (PLAZA 5.0)

Identifier: 11.2.1.2
Parent bin: Phytohormone action > auxin > biosynthesis
Child terms with annotated genes: Phytohormone action > auxin > biosynthesis > indole-3-acetamide (IAM) pathway > indole-3-acetamide hydrolase (2)

Phytohormone action > auxin > biosynthesis > indole-3-acetamide (IAM) pathway > indole-3-acetamide hydrolase (2):
EJB05_50094, EJB05_32067
